# Cobalamin transport and metabolism - Streptomyces spinosirectus
KEGG pathway sspn04980
Organism: Streptomyces spinosirectus (Prokaryotes > Bacteria > Actinomycetota > Streptomyces)
Projected from a reference pathway through KEGG orthologs, so not all of it need apply to this organism.
Class: Organismal Systems > Digestive system

## Interactions and regulation (reference wiring, genes placed by orthology)
  Key: -> activation, -| inhibition, => induced expression, =| repressed expression, --- binding, -+- dissociation, ..> indirect effect, -/- lost interaction, ... state change.
  LXH13_27195 [MMAB] -> Cob(II)alamin (binding/association)
  Cobamide coenzyme -> scpA/LXH13_26990 [MUT]
  Cobamide coenzyme --- meaB
  meaB --- scpA/LXH13_26990 [MUT]

## Genes
  LXH13_27195: cob(I)yrinic acid a,c-diamide adenosyltransferase [K00798; EC 2.5.1.17]
  meaB (LXH13_26980): methylmalonyl Co-A mutase-associated GTPase MeaB [K07588; EC 3.6.5.-]
  meaB (LXH13_27290): methylmalonyl Co-A mutase-associated GTPase MeaB [K07588; EC 3.6.5.-]
  scpA (LXH13_26985): methylmalonyl-CoA mutase [K01847; EC 5.4.99.2]
  LXH13_26990: methylmalonyl-CoA mutase subunit beta [K01847; EC 5.4.99.2]
  metH (LXH13_08285): methionine synthase [K00548; EC 2.1.1.13]
